Exopolysaccharide biosynthesis - Methanolobus psychrophilus
KEGG pathway mpy00543
Organism: Methanolobus psychrophilus (Prokaryotes > Archaea > Methanobacteriota > Methanolobus)
The steps and any description are KEGG's general ones. This genome's genes are matched to them by orthology.
Class: Metabolism > Glycan biosynthesis and metabolism

[Genes]
  Mpsy_1741: Serine O-acetyltransferase [K00640; EC 2.3.1.30]
  Mpsy_2405: hexapeptide transferase family protein [K00640; EC 2.3.1.30]
